Ubiquinone biosynthesis in Ramlibacter montanisoli

Class: Cofactor biosynthesis. Proteins placed by automatic annotation (unreviewed entries).

Member: 4-hydroxybenzoate polyprenyltransferase (EC 2.5.1.39). Genes: ubiA (HK415_20060, A0A849KFB5)
  all-trans-octaprenyl diphosphate + 4-hydroxybenzoate = 4-hydroxy-3-(all-trans-octaprenyl)benzoate + diphosphate [RHEA:27782]
Member: 2-methoxy-6-polyprenyl-1,4-benzoquinol methylase (EC 2.1.1.201); demethylmenaquinone methyltransferase (EC 2.1.1.163). Genes: ubiE (HK415_00080, A0A849KJH7)
  a 2-methoxy-6-(all-trans-polyprenyl)benzene-1,4-diol + S-adenosyl-L-methionine = a 5-methoxy-2-methyl-3-(all-trans-polyprenyl)benzene-1,4-diol + S-adenosyl-L-homocysteine + H(+) [RHEA:28286]
  a 2-demethylmenaquinol + S-adenosyl-L-methionine = a menaquinol + S-adenosyl-L-homocysteine + H(+) [RHEA:42640]
Member: 3-demethoxyubiquinol 3-hydroxylase (EC 1.14.99.60). Genes: coq7 (HK415_17325, A0A849KJ17)
  a 5-methoxy-2-methyl-3-(all-trans-polyprenyl)benzene-1,4-diol + AH2 + O2 = a 3-demethylubiquinol + A + H2O [RHEA:50908]
Other members. Genes: ubiT (HK415_08115, A0A849K6D3), ubiB (HK415_00095, A0A849KAS7), ubiV (HK415_08120, A0A849KEK7)
